One subsystem of AGORA2 Facklamia hominis ACS 120 V Sch10, a genome-scale metabolic model of Facklamia hominis ACS 120 V Sch10, version 2.01: 3 reactions and 3 genes.

- 2-Oxobutanoate + CoA → Formate + Propanoyl-CoA in the cytosol. 2-Oxobutanoate formate lyase (EC 2.3.1.54), encoded by HMPREF9260_RS02505.
- phosphate + Propanoyl-CoA → CoA + Propanoyl phosphate in the cytosol. Phosphate acetyltransferase (EC 2.3.1.8), encoded by HMPREF9260_RS07095.
- ADP + Propanoyl phosphate ⇌ ATP + Propionate in the cytosol. Propionate kinase (EC 2.7.2.1), encoded by HMPREF9260_RS00600.

Genes: HMPREF9260_RS02505, HMPREF9260_RS00600, HMPREF9260_RS07095

Subsystem: Propanoate metabolism